Organism: Phytophthora nicotianae P1569. Proteins placed by automatic annotation (unreviewed entries).

Sub-pathway: glutathione from L-cysteine and L-glutamate
Step 1 of 2: glutamate--cysteine ligase (EC 6.3.2.2). Genes: F443_03644 (V9FPM2)
  L-cysteine + L-glutamate + ATP = gamma-L-glutamyl-L-cysteine + ADP + phosphate + H(+) [RHEA:13285]
Step 2 of 2: glutathione synthase (EC 6.3.2.3). Genes: F443_17174 (V9EDY1)
  gamma-L-glutamyl-L-cysteine + glycine + ATP = glutathione + ADP + phosphate + H(+) [RHEA:13557]

Pathway: glutathione biosynthesis (sulfur metabolism) in Phytophthora nicotianae P1569.
